Butanoate metabolism - Halanaeroarchaeum sp. HSR-CO
KEGG pathway hahs00650
Organism: Halanaeroarchaeum sp. HSR-CO (Prokaryotes > Archaea > Methanobacteriota > Halanaeroarchaeum)
Genes are placed on KEGG's reference pathway by orthology. The organism may not use every step.
Class: Metabolism > Carbohydrate metabolism

## Reactions
* Acetyl-CoA <=> Acetoacetyl-CoA. 2 Acetyl-CoA <=> CoA + Acetoacetyl-CoA (R00238, EC 2.3.1.9). Catalysed by acetyl-CoA C-acetyltransferase: paaJ (HSRCO_1337), paaJ2 (HSRCO_1726).
* Acetoacetyl-CoA + Acetyl-CoA => (S)-3-Hydroxy-3-methylglutaryl-CoA. (S)-3-Hydroxy-3-methylglutaryl-CoA + CoA <=> Acetyl-CoA + H2O + Acetoacetyl-CoA (R01978, EC 2.3.3.10). Catalysed by hydroxymethylglutaryl-CoA synthase: pksG (HSRCO_2304).
* 4-Aminobutanoate <=> Succinate semialdehyde. 4-Aminobutanoate + 2-Oxoglutarate <=> Succinate semialdehyde + L-Glutamate (R01648, EC 2.6.1.19). Catalysed by 4-aminobutyrate aminotransferase: gabT2 (HSRCO_2179).
* Propan-2-ol <=> Acetone. Propan-2-ol + NAD+ <=> Acetone + NADH + H+ (R10703, EC 1.1.1.-). Catalysed by NAD+-dependent secondary alcohol dehydrogenase Adh1: adhP2 (HSRCO_0790).
* Succinate <=> Fumarate. Quinone + Succinate <=> Hydroquinone + Fumarate (R02164, EC 1.3.5.1). Catalysed by succinate dehydrogenase flavoprotein subunit: sdhA (HSRCO_2131); succinate dehydrogenase iron-sulfur subunit: frdB (HSRCO_2132); succinate dehydrogenase cytochrome b subunit: sdhC (HSRCO_2134); succinate dehydrogenase membrane anchor subunit: sdhD (HSRCO_2133).
* Pyruvate => (S)-2-Acetolactate. (S)-2-Acetolactate + CO2 <=> 2 Pyruvate (R00226, EC 2.2.1.6). Catalysed by acetolactate synthase I/II/III large subunit: ilvB (HSRCO_0440), ilvB2 (HSRCO_2481); acetolactate synthase I/III small subunit: ilvH (HSRCO_2482).
* Pyruvate => Acetyl-CoA. 2 Reduced ferredoxin + Acetyl-CoA + CO2 + 2 H+ <=> 2 Oxidized ferredoxin + Pyruvate + CoA (R01196, EC 1.2.7.1, 1.2.7.11). Catalysed by pyruvate ferredoxin oxidoreductase alpha subunit: porA3 (HSRCO_0828), porA5 (HSRCO_1975); pyruvate ferredoxin oxidoreductase beta subunit: porB2 (HSRCO_0564), porB3 (HSRCO_0827), porB5 (HSRCO_1974); pyruvate ferredoxin oxidoreductase delta subunit: porD (HSRCO_0561), porD2 (HSRCO_0829); pyruvate ferredoxin oxidoreductase gamma subunit: porG2 (HSRCO_0830); 2-oxoglutarate/2-oxoacid ferredoxin oxidoreductase subunit alpha: porA (HSRCO_0438), porA4 (HSRCO_1097); 2-oxoglutarate/2-oxoacid ferredoxin oxidoreductase subunit beta: porB (HSRCO_0439), porB4 (HSRCO_1096); 2-oxoisovalerate/pyruvate ferredoxin oxidoreductase gamma subunit: porG (HSRCO_0562).
* Crotonoyl-CoA <=> (S)-3-Hydroxybutanoyl-CoA. (S)-3-Hydroxybutanoyl-CoA <=> Crotonoyl-CoA + H2O (R03026, EC 4.2.1.150). Catalysed by short-chain-enoyl-CoA hydratase: fadB3 (HSRCO_1076).
* (S)-3-Hydroxybutanoyl-CoA <=> Acetoacetyl-CoA. (S)-3-Hydroxybutanoyl-CoA + NADP+ <=> Acetoacetyl-CoA + NADPH + H+ (R01976, EC 1.1.1.157). Catalysed by 3-hydroxybutyryl-CoA dehydrogenase: fadB4 (HSRCO_1339).
* Succinyl-CoA <=> Succinate. Succinyl-CoA + Acetate <=> Acetyl-CoA + Succinate (R10343, EC 2.8.3.18). Catalysed by succinyl-CoA:acetate CoA-transferase: ach1 (HSRCO_0072), ach1-2 (HSRCO_2760).

## Compounds on the reference map, across all species
Pyruvate; Acetyl-CoA; L-Glutamate; 2-Oxoglutarate; Succinate; Succinyl-CoA; Fumarate; Methanol; Butanoyl-CoA; Acetoacetate; Acetone; Succinate semialdehyde; Butanoic acid; Acetoacetyl-CoA; 4-Aminobutanoate; (S)-3-Hydroxy-3-methylglutaryl-CoA; (R)-Malate; Diacetyl; (R)-Acetoin; Crotonoyl-CoA; 4-Hydroxybutanoic acid; (R)-3-Hydroxybutanoate; (S)-3-Hydroxybutanoyl-CoA; Maleic acid; Butanal; (S)-Acetoin; Propan-2-ol; Vinylacetyl-CoA; Glutaconyl-1-CoA; Butanoylphosphate; 2-Hydroxyglutarate; (R,R)-Butane-2,3-diol; (S,S)-Butane-2,3-diol; 2-Hydroxyglutaryl-CoA; (R)-3-Hydroxybutanoyl-CoA; (R)-3-((R)-3-Hydroxybutanoyloxy)butanoate; (S)-2-Acetolactate; 1-Butanol; Poly-beta-hydroxybutyrate; 3-Butynoate; 3-Butyn-1-al; 3-Butyn-1-ol; 4-Hydroxybutyryl-CoA; Methyl acetate; meso-2,3-Butanediol; Propane; Butane

## Related pathways
* Glycolysis / Gluconeogenesis; Citrate cycle (TCA cycle); Alanine, aspartate and glutamate metabolism; Arginine and proline metabolism; Pyruvate metabolism; Vitamin B6 metabolism
